Organism: Oryza longistaminata

Inferred computationally, by protein orthology, from the curated rice pathway; names of forms and residue numbers follow that pathway's proteins.

Steps:

Step 1. glutamate synthesis (NADH dependent) plastidic
NADH + H+ + L-Gln + 2OG => NAD+ + 2 L-Glu
Takes place in: plastid stroma
Catalysed by: glutamate synthase (NADH), glutamate synthase (NADH) activity (EC 1.4.1.14)
Where:
  L-Gln = L-glutamine zwitterion
  2OG = 2-oxoglutarate(2-)
  L-Glu = L-glutamate(1-)
  glutamate synthase (NADH) = any of KN539018.1_FG002, KN541161.1_FG004
Follows, from another pathway: Formation of L-Gln from L-Glu in cytosol

Genes (2): KN539018.1_FG002, KN541161.1_FG004

Name of the pathway: Glutamate biosynthesis IV
Plant Reactome R-OLO-1119535; GO: L-glutamate biosynthetic process (GO:0097054)

Parent pathway: Amino acid biosynthesis